Regulon: HL.SW.v1.0.G039274 targets (part 2 of 2)
Species: Humulus lupulus
Database: PlantRegMap
Method: promoter scan with the factor's binding motif, no further support

Genes with the motif in their promoter, continued:
HL.SW.v1.0.G023432, HL.SW.v1.0.G023440, HL.SW.v1.0.G023449, HL.SW.v1.0.G023484, HL.SW.v1.0.G023521, HL.SW.v1.0.G023540, HL.SW.v1.0.G023581, HL.SW.v1.0.G023583, HL.SW.v1.0.G023598, HL.SW.v1.0.G023612, HL.SW.v1.0.G023624, HL.SW.v1.0.G023683, HL.SW.v1.0.G023698, HL.SW.v1.0.G023740, HL.SW.v1.0.G023770, HL.SW.v1.0.G023831, HL.SW.v1.0.G023837, HL.SW.v1.0.G023895, HL.SW.v1.0.G023912, HL.SW.v1.0.G023913, HL.SW.v1.0.G023921, HL.SW.v1.0.G023929, HL.SW.v1.0.G023932, HL.SW.v1.0.G023982, HL.SW.v1.0.G024027,
HL.SW.v1.0.G024071, HL.SW.v1.0.G024076, HL.SW.v1.0.G024102, HL.SW.v1.0.G024128, HL.SW.v1.0.G024135, HL.SW.v1.0.G024140, HL.SW.v1.0.G024147, HL.SW.v1.0.G024191, HL.SW.v1.0.G024198, HL.SW.v1.0.G024253, HL.SW.v1.0.G024254, HL.SW.v1.0.G024263, HL.SW.v1.0.G024303, HL.SW.v1.0.G024329, HL.SW.v1.0.G024336, HL.SW.v1.0.G024420, HL.SW.v1.0.G024485, HL.SW.v1.0.G024516, HL.SW.v1.0.G024532, HL.SW.v1.0.G024544, HL.SW.v1.0.G024670, HL.SW.v1.0.G024707, HL.SW.v1.0.G024728, HL.SW.v1.0.G024770, HL.SW.v1.0.G024774,
HL.SW.v1.0.G024780, HL.SW.v1.0.G024825, HL.SW.v1.0.G024886, HL.SW.v1.0.G024936, HL.SW.v1.0.G024977, HL.SW.v1.0.G024994, HL.SW.v1.0.G025032, HL.SW.v1.0.G025068, HL.SW.v1.0.G025075, HL.SW.v1.0.G025090, HL.SW.v1.0.G025103, HL.SW.v1.0.G025131, HL.SW.v1.0.G025150, HL.SW.v1.0.G025165, HL.SW.v1.0.G025177, HL.SW.v1.0.G025231, HL.SW.v1.0.G025239, HL.SW.v1.0.G025242, HL.SW.v1.0.G025251, HL.SW.v1.0.G025254, HL.SW.v1.0.G025292, HL.SW.v1.0.G025318, HL.SW.v1.0.G025379, HL.SW.v1.0.G025420, HL.SW.v1.0.G025423,
HL.SW.v1.0.G025452, HL.SW.v1.0.G025479, HL.SW.v1.0.G025483, HL.SW.v1.0.G025530, HL.SW.v1.0.G025573, HL.SW.v1.0.G025596, HL.SW.v1.0.G025630, HL.SW.v1.0.G025648, HL.SW.v1.0.G025670, HL.SW.v1.0.G025767, HL.SW.v1.0.G025832, HL.SW.v1.0.G025855, HL.SW.v1.0.G025883, HL.SW.v1.0.G025904, HL.SW.v1.0.G025937, HL.SW.v1.0.G026000, HL.SW.v1.0.G026007, HL.SW.v1.0.G026024, HL.SW.v1.0.G026075, HL.SW.v1.0.G026107, HL.SW.v1.0.G026164, HL.SW.v1.0.G026224, HL.SW.v1.0.G026261, HL.SW.v1.0.G026306, HL.SW.v1.0.G026307,
HL.SW.v1.0.G026324, HL.SW.v1.0.G026408, HL.SW.v1.0.G026411, HL.SW.v1.0.G026435, HL.SW.v1.0.G026476, HL.SW.v1.0.G026518, HL.SW.v1.0.G026530, HL.SW.v1.0.G026547, HL.SW.v1.0.G026587, HL.SW.v1.0.G026589, HL.SW.v1.0.G026641, HL.SW.v1.0.G026645, HL.SW.v1.0.G026693, HL.SW.v1.0.G026756, HL.SW.v1.0.G026776, HL.SW.v1.0.G026787, HL.SW.v1.0.G026790, HL.SW.v1.0.G026800, HL.SW.v1.0.G026835, HL.SW.v1.0.G026836, HL.SW.v1.0.G026860, HL.SW.v1.0.G026895, HL.SW.v1.0.G026918, HL.SW.v1.0.G026932, HL.SW.v1.0.G026977,
HL.SW.v1.0.G026990, HL.SW.v1.0.G027024, HL.SW.v1.0.G027076, HL.SW.v1.0.G027106, HL.SW.v1.0.G027184, HL.SW.v1.0.G027233, HL.SW.v1.0.G027266, HL.SW.v1.0.G027274, HL.SW.v1.0.G027306, HL.SW.v1.0.G027332, HL.SW.v1.0.G027360, HL.SW.v1.0.G027365, HL.SW.v1.0.G027416, HL.SW.v1.0.G027450, HL.SW.v1.0.G027494, HL.SW.v1.0.G027543, HL.SW.v1.0.G027607, HL.SW.v1.0.G027645, HL.SW.v1.0.G027762, HL.SW.v1.0.G027801, HL.SW.v1.0.G027802, HL.SW.v1.0.G027804, HL.SW.v1.0.G027857, HL.SW.v1.0.G027880, HL.SW.v1.0.G027893,
HL.SW.v1.0.G027961, HL.SW.v1.0.G027972, HL.SW.v1.0.G028017, HL.SW.v1.0.G028041, HL.SW.v1.0.G028060, HL.SW.v1.0.G028069, HL.SW.v1.0.G028113, HL.SW.v1.0.G028133, HL.SW.v1.0.G028217, HL.SW.v1.0.G028220, HL.SW.v1.0.G028233, HL.SW.v1.0.G028241, HL.SW.v1.0.G028250, HL.SW.v1.0.G028318, HL.SW.v1.0.G028330, HL.SW.v1.0.G028346, HL.SW.v1.0.G028360, HL.SW.v1.0.G028378, HL.SW.v1.0.G028423, HL.SW.v1.0.G028428, HL.SW.v1.0.G028438, HL.SW.v1.0.G028458, HL.SW.v1.0.G028524, HL.SW.v1.0.G028526, HL.SW.v1.0.G028534,
HL.SW.v1.0.G028575, HL.SW.v1.0.G028662, HL.SW.v1.0.G028664, HL.SW.v1.0.G028672, HL.SW.v1.0.G028692, HL.SW.v1.0.G028803, HL.SW.v1.0.G028827, HL.SW.v1.0.G028830, HL.SW.v1.0.G028835, HL.SW.v1.0.G028918, HL.SW.v1.0.G028922, HL.SW.v1.0.G028939, HL.SW.v1.0.G028952, HL.SW.v1.0.G028957, HL.SW.v1.0.G028997, HL.SW.v1.0.G029012, HL.SW.v1.0.G029016, HL.SW.v1.0.G029020, HL.SW.v1.0.G029048, HL.SW.v1.0.G029089, HL.SW.v1.0.G029114, HL.SW.v1.0.G029119, HL.SW.v1.0.G029127, HL.SW.v1.0.G029169, HL.SW.v1.0.G029212,
HL.SW.v1.0.G029230, HL.SW.v1.0.G029366, HL.SW.v1.0.G029369, HL.SW.v1.0.G029383, HL.SW.v1.0.G029394, HL.SW.v1.0.G029407, HL.SW.v1.0.G029411, HL.SW.v1.0.G029419, HL.SW.v1.0.G029421, HL.SW.v1.0.G029453, HL.SW.v1.0.G029489, HL.SW.v1.0.G029499, HL.SW.v1.0.G029523, HL.SW.v1.0.G029551, HL.SW.v1.0.G029577, HL.SW.v1.0.G029578, HL.SW.v1.0.G029614, HL.SW.v1.0.G029621, HL.SW.v1.0.G029655, HL.SW.v1.0.G029679, HL.SW.v1.0.G029733, HL.SW.v1.0.G029756, HL.SW.v1.0.G029776, HL.SW.v1.0.G029818, HL.SW.v1.0.G029834,
HL.SW.v1.0.G029835, HL.SW.v1.0.G029857, HL.SW.v1.0.G029912, HL.SW.v1.0.G029944, HL.SW.v1.0.G029952, HL.SW.v1.0.G029961, HL.SW.v1.0.G029973, HL.SW.v1.0.G030035, HL.SW.v1.0.G030051, HL.SW.v1.0.G030053, HL.SW.v1.0.G030082, HL.SW.v1.0.G030099, HL.SW.v1.0.G030265, HL.SW.v1.0.G030294, HL.SW.v1.0.G030326, HL.SW.v1.0.G030358, HL.SW.v1.0.G030418, HL.SW.v1.0.G030461, HL.SW.v1.0.G030561, HL.SW.v1.0.G030573, HL.SW.v1.0.G030583, HL.SW.v1.0.G030593, HL.SW.v1.0.G030605, HL.SW.v1.0.G030653, HL.SW.v1.0.G030785,
HL.SW.v1.0.G030792, HL.SW.v1.0.G030820, HL.SW.v1.0.G030849, HL.SW.v1.0.G030868, HL.SW.v1.0.G030913, HL.SW.v1.0.G030914, HL.SW.v1.0.G030931, HL.SW.v1.0.G030937, HL.SW.v1.0.G031034, HL.SW.v1.0.G031042, HL.SW.v1.0.G031105, HL.SW.v1.0.G031114, HL.SW.v1.0.G031117, HL.SW.v1.0.G031158, HL.SW.v1.0.G031169, HL.SW.v1.0.G031194, HL.SW.v1.0.G031207, HL.SW.v1.0.G031212, HL.SW.v1.0.G031225, HL.SW.v1.0.G031253, HL.SW.v1.0.G031263, HL.SW.v1.0.G031287, HL.SW.v1.0.G031291, HL.SW.v1.0.G031330, HL.SW.v1.0.G031337,
HL.SW.v1.0.G031378, HL.SW.v1.0.G031396, HL.SW.v1.0.G031397, HL.SW.v1.0.G031424, HL.SW.v1.0.G031427, HL.SW.v1.0.G031444, HL.SW.v1.0.G031450, HL.SW.v1.0.G031455, HL.SW.v1.0.G031513, HL.SW.v1.0.G031514, HL.SW.v1.0.G031540, HL.SW.v1.0.G031568, HL.SW.v1.0.G031603, HL.SW.v1.0.G031613, HL.SW.v1.0.G031619, HL.SW.v1.0.G031621, HL.SW.v1.0.G031639, HL.SW.v1.0.G031656, HL.SW.v1.0.G031685, HL.SW.v1.0.G031694, HL.SW.v1.0.G031716, HL.SW.v1.0.G031746, HL.SW.v1.0.G031791, HL.SW.v1.0.G031853, HL.SW.v1.0.G031855,
HL.SW.v1.0.G031856, HL.SW.v1.0.G031875, HL.SW.v1.0.G031889, HL.SW.v1.0.G031896, HL.SW.v1.0.G031898, HL.SW.v1.0.G031920, HL.SW.v1.0.G031925, HL.SW.v1.0.G031939, HL.SW.v1.0.G032041, HL.SW.v1.0.G032094, HL.SW.v1.0.G032099, HL.SW.v1.0.G032135, HL.SW.v1.0.G032190, HL.SW.v1.0.G032192, HL.SW.v1.0.G032221, HL.SW.v1.0.G032250, HL.SW.v1.0.G032251, HL.SW.v1.0.G032257, HL.SW.v1.0.G032302, HL.SW.v1.0.G032306, HL.SW.v1.0.G032307, HL.SW.v1.0.G032314, HL.SW.v1.0.G032323, HL.SW.v1.0.G032471, HL.SW.v1.0.G032477,
HL.SW.v1.0.G032481, HL.SW.v1.0.G032491, HL.SW.v1.0.G032536, HL.SW.v1.0.G032595, HL.SW.v1.0.G032623, HL.SW.v1.0.G032626, HL.SW.v1.0.G032649, HL.SW.v1.0.G032656, HL.SW.v1.0.G032670, HL.SW.v1.0.G032684, HL.SW.v1.0.G032767, HL.SW.v1.0.G032799, HL.SW.v1.0.G032900, HL.SW.v1.0.G032926, HL.SW.v1.0.G032939, HL.SW.v1.0.G032951, HL.SW.v1.0.G032963, HL.SW.v1.0.G032982, HL.SW.v1.0.G033028, HL.SW.v1.0.G033057, HL.SW.v1.0.G033128, HL.SW.v1.0.G033138, HL.SW.v1.0.G033214, HL.SW.v1.0.G033226, HL.SW.v1.0.G033256,
HL.SW.v1.0.G033272, HL.SW.v1.0.G033366, HL.SW.v1.0.G033401, HL.SW.v1.0.G033470, HL.SW.v1.0.G033529, HL.SW.v1.0.G033535, HL.SW.v1.0.G033536, HL.SW.v1.0.G033559, HL.SW.v1.0.G033581, HL.SW.v1.0.G033622, HL.SW.v1.0.G033686, HL.SW.v1.0.G033702, HL.SW.v1.0.G033708, HL.SW.v1.0.G033738, HL.SW.v1.0.G033823, HL.SW.v1.0.G033840, HL.SW.v1.0.G033846, HL.SW.v1.0.G033879, HL.SW.v1.0.G034004, HL.SW.v1.0.G034006, HL.SW.v1.0.G034009, HL.SW.v1.0.G034016, HL.SW.v1.0.G034059, HL.SW.v1.0.G034138, HL.SW.v1.0.G034163,
HL.SW.v1.0.G034173, HL.SW.v1.0.G034201, HL.SW.v1.0.G034210, HL.SW.v1.0.G034231, HL.SW.v1.0.G034265, HL.SW.v1.0.G034299, HL.SW.v1.0.G034317, HL.SW.v1.0.G034349, HL.SW.v1.0.G034352, HL.SW.v1.0.G034378, HL.SW.v1.0.G034390, HL.SW.v1.0.G034391, HL.SW.v1.0.G034405, HL.SW.v1.0.G034419, HL.SW.v1.0.G034447, HL.SW.v1.0.G034490, HL.SW.v1.0.G034519, HL.SW.v1.0.G034556, HL.SW.v1.0.G034572, HL.SW.v1.0.G034576, HL.SW.v1.0.G034579, HL.SW.v1.0.G034590, HL.SW.v1.0.G034599, HL.SW.v1.0.G034665, HL.SW.v1.0.G034748,
HL.SW.v1.0.G034771, HL.SW.v1.0.G034786, HL.SW.v1.0.G034811, HL.SW.v1.0.G034884, HL.SW.v1.0.G034885, HL.SW.v1.0.G034923, HL.SW.v1.0.G034925, HL.SW.v1.0.G034991, HL.SW.v1.0.G034994, HL.SW.v1.0.G034995, HL.SW.v1.0.G035002, HL.SW.v1.0.G035029, HL.SW.v1.0.G035069, HL.SW.v1.0.G035087, HL.SW.v1.0.G035156, HL.SW.v1.0.G035185, HL.SW.v1.0.G035213, HL.SW.v1.0.G035232, HL.SW.v1.0.G035300, HL.SW.v1.0.G035326, HL.SW.v1.0.G035359, HL.SW.v1.0.G035382, HL.SW.v1.0.G035456, HL.SW.v1.0.G035481, HL.SW.v1.0.G035487,
HL.SW.v1.0.G035493, HL.SW.v1.0.G035526, HL.SW.v1.0.G035529, HL.SW.v1.0.G035605, HL.SW.v1.0.G035656, HL.SW.v1.0.G035699, HL.SW.v1.0.G035724, HL.SW.v1.0.G035746, HL.SW.v1.0.G035790, HL.SW.v1.0.G035900, HL.SW.v1.0.G035904, HL.SW.v1.0.G036073, HL.SW.v1.0.G036153, HL.SW.v1.0.G036205, HL.SW.v1.0.G036217, HL.SW.v1.0.G036248, HL.SW.v1.0.G036271, HL.SW.v1.0.G036289, HL.SW.v1.0.G036304, HL.SW.v1.0.G036312, HL.SW.v1.0.G036326, HL.SW.v1.0.G036426, HL.SW.v1.0.G036439, HL.SW.v1.0.G036454, HL.SW.v1.0.G036461,
HL.SW.v1.0.G036466, HL.SW.v1.0.G036474, HL.SW.v1.0.G036514, HL.SW.v1.0.G036517, HL.SW.v1.0.G036576, HL.SW.v1.0.G036616, HL.SW.v1.0.G036642, HL.SW.v1.0.G036663, HL.SW.v1.0.G036693, HL.SW.v1.0.G036733, HL.SW.v1.0.G036739, HL.SW.v1.0.G036761, HL.SW.v1.0.G036765, HL.SW.v1.0.G036800, HL.SW.v1.0.G036823, HL.SW.v1.0.G036828, HL.SW.v1.0.G036837, HL.SW.v1.0.G036854, HL.SW.v1.0.G036900, HL.SW.v1.0.G036914, HL.SW.v1.0.G037051, HL.SW.v1.0.G037053, HL.SW.v1.0.G037064, HL.SW.v1.0.G037084, HL.SW.v1.0.G037092,
HL.SW.v1.0.G037108, HL.SW.v1.0.G037241, HL.SW.v1.0.G037246, HL.SW.v1.0.G037250, HL.SW.v1.0.G037296, HL.SW.v1.0.G037303, HL.SW.v1.0.G037336, HL.SW.v1.0.G037338, HL.SW.v1.0.G037339, HL.SW.v1.0.G037345, HL.SW.v1.0.G037476, HL.SW.v1.0.G037515, HL.SW.v1.0.G037519, HL.SW.v1.0.G037595, HL.SW.v1.0.G037623, HL.SW.v1.0.G037649, HL.SW.v1.0.G037657, HL.SW.v1.0.G037678, HL.SW.v1.0.G037681, HL.SW.v1.0.G037706, HL.SW.v1.0.G037762, HL.SW.v1.0.G037794, HL.SW.v1.0.G037833, HL.SW.v1.0.G037859, HL.SW.v1.0.G037882,
HL.SW.v1.0.G037931, HL.SW.v1.0.G037938, HL.SW.v1.0.G037942, HL.SW.v1.0.G037987, HL.SW.v1.0.G038075, HL.SW.v1.0.G038093, HL.SW.v1.0.G038095, HL.SW.v1.0.G038130, HL.SW.v1.0.G038153, HL.SW.v1.0.G038173, HL.SW.v1.0.G038183, HL.SW.v1.0.G038213, HL.SW.v1.0.G038223, HL.SW.v1.0.G038229, HL.SW.v1.0.G038232, HL.SW.v1.0.G038235, HL.SW.v1.0.G038294, HL.SW.v1.0.G038335, HL.SW.v1.0.G038350, HL.SW.v1.0.G038374, HL.SW.v1.0.G038394, HL.SW.v1.0.G038411, HL.SW.v1.0.G038424, HL.SW.v1.0.G038489, HL.SW.v1.0.G038498,
HL.SW.v1.0.G038534, HL.SW.v1.0.G038612, HL.SW.v1.0.G038613, HL.SW.v1.0.G038614, HL.SW.v1.0.G038618, HL.SW.v1.0.G038620, HL.SW.v1.0.G038640, HL.SW.v1.0.G038649, HL.SW.v1.0.G038664, HL.SW.v1.0.G038684, HL.SW.v1.0.G038695, HL.SW.v1.0.G038702, HL.SW.v1.0.G038703, HL.SW.v1.0.G038736, HL.SW.v1.0.G038776, HL.SW.v1.0.G038777, HL.SW.v1.0.G038882, HL.SW.v1.0.G038894, HL.SW.v1.0.G038914, HL.SW.v1.0.G038939, HL.SW.v1.0.G038988, HL.SW.v1.0.G038994, HL.SW.v1.0.G039008, HL.SW.v1.0.G039080, HL.SW.v1.0.G039107,
HL.SW.v1.0.G039179, HL.SW.v1.0.G039180, HL.SW.v1.0.G039285, HL.SW.v1.0.G039286, HL.SW.v1.0.G039299, HL.SW.v1.0.G039301, HL.SW.v1.0.G039361, HL.SW.v1.0.G039399, HL.SW.v1.0.G039401, HL.SW.v1.0.G039416, HL.SW.v1.0.G039423, HL.SW.v1.0.G039427, HL.SW.v1.0.G039428, HL.SW.v1.0.G039486, HL.SW.v1.0.G039508, HL.SW.v1.0.G039573, HL.SW.v1.0.G039575, HL.SW.v1.0.G039620, HL.SW.v1.0.G039680, HL.SW.v1.0.G039737, HL.SW.v1.0.G039759, HL.SW.v1.0.G039767, HL.SW.v1.0.G039775, HL.SW.v1.0.G039788, HL.SW.v1.0.G039797,
HL.SW.v1.0.G039825, HL.SW.v1.0.G039890, HL.SW.v1.0.G039903, HL.SW.v1.0.G039909, HL.SW.v1.0.G039964, HL.SW.v1.0.G039986, HL.SW.v1.0.G040005, HL.SW.v1.0.G040007, HL.SW.v1.0.G040130, HL.SW.v1.0.G040158, HL.SW.v1.0.G040184, HL.SW.v1.0.G040189, HL.SW.v1.0.G040199, HL.SW.v1.0.G040225, HL.SW.v1.0.G040247, HL.SW.v1.0.G040257, HL.SW.v1.0.G040260, HL.SW.v1.0.G040276, HL.SW.v1.0.G040298, HL.SW.v1.0.G040367, HL.SW.v1.0.G040408, HL.SW.v1.0.G040439, HL.SW.v1.0.G040488, HL.SW.v1.0.G040518, HL.SW.v1.0.G040538,
HL.SW.v1.0.G040562, HL.SW.v1.0.G040579, HL.SW.v1.0.G040593, HL.SW.v1.0.G040606, HL.SW.v1.0.G040649, HL.SW.v1.0.G040677, HL.SW.v1.0.G040755, HL.SW.v1.0.G040763, HL.SW.v1.0.G040870, HL.SW.v1.0.G040891, HL.SW.v1.0.G040914, HL.SW.v1.0.G040946, HL.SW.v1.0.G040977, HL.SW.v1.0.G041000, HL.SW.v1.0.G041025, HL.SW.v1.0.G041026, HL.SW.v1.0.G041034, HL.SW.v1.0.G041073, HL.SW.v1.0.G041100, HL.SW.v1.0.G041106, HL.SW.v1.0.G041135, HL.SW.v1.0.G041137, HL.SW.v1.0.G041149, HL.SW.v1.0.G041182, HL.SW.v1.0.G041196,
HL.SW.v1.0.G041222, HL.SW.v1.0.G041224, HL.SW.v1.0.G041231, HL.SW.v1.0.G041287, HL.SW.v1.0.G041299, HL.SW.v1.0.G041327, HL.SW.v1.0.G041381, HL.SW.v1.0.G041392, HL.SW.v1.0.G041410, HL.SW.v1.0.G041441, HL.SW.v1.0.G041467, HL.SW.v1.0.G041473, HL.SW.v1.0.G041546, HL.SW.v1.0.G041570, HL.SW.v1.0.G041594, HL.SW.v1.0.G041630, HL.SW.v1.0.G041638, HL.SW.v1.0.G041642, HL.SW.v1.0.G041661, HL.SW.v1.0.G041680, HL.SW.v1.0.G041749, HL.SW.v1.0.G041796, HL.SW.v1.0.G041797, HL.SW.v1.0.G041827, HL.SW.v1.0.G041829,
HL.SW.v1.0.G041848, HL.SW.v1.0.G041913, HL.SW.v1.0.G041920, HL.SW.v1.0.G041932, HL.SW.v1.0.G041948, HL.SW.v1.0.G041990, HL.SW.v1.0.G042014, HL.SW.v1.0.G042028, HL.SW.v1.0.G042056, HL.SW.v1.0.G042061, HL.SW.v1.0.G042103, HL.SW.v1.0.G042131, HL.SW.v1.0.G042152, HL.SW.v1.0.G042189, HL.SW.v1.0.G042200, HL.SW.v1.0.G042219, HL.SW.v1.0.G042234, HL.SW.v1.0.G042250, HL.SW.v1.0.G042318, HL.SW.v1.0.G042320, HL.SW.v1.0.G042399, HL.SW.v1.0.G042420, HL.SW.v1.0.G042422, HL.SW.v1.0.G042431, HL.SW.v1.0.G042447,
HL.SW.v1.0.G042485, HL.SW.v1.0.G042501, HL.SW.v1.0.G042521, HL.SW.v1.0.G042557, HL.SW.v1.0.G042572, HL.SW.v1.0.G042582, HL.SW.v1.0.G042615, HL.SW.v1.0.G042659, HL.SW.v1.0.G042698, HL.SW.v1.0.G042700, HL.SW.v1.0.G042744, HL.SW.v1.0.G042756, HL.SW.v1.0.G042785, HL.SW.v1.0.G042800, HL.SW.v1.0.G042802, HL.SW.v1.0.G042805, HL.SW.v1.0.G042819, HL.SW.v1.0.G042823, HL.SW.v1.0.G042927, HL.SW.v1.0.G042996, HL.SW.v1.0.G043010, HL.SW.v1.0.G043023, HL.SW.v1.0.G043040, HL.SW.v1.0.G043184, HL.SW.v1.0.G043202,
HL.SW.v1.0.G043275, HL.SW.v1.0.G043304, HL.SW.v1.0.G043314, HL.SW.v1.0.G043334, HL.SW.v1.0.G043336, HL.SW.v1.0.G043358, HL.SW.v1.0.G043410, HL.SW.v1.0.G043451, HL.SW.v1.0.G043490, HL.SW.v1.0.G043513, HL.SW.v1.0.G043559, HL.SW.v1.0.G043606, HL.SW.v1.0.G043619, HL.SW.v1.0.G043656, HL.SW.v1.0.G043671, HL.SW.v1.0.G043681, HL.SW.v1.0.G043700, HL.SW.v1.0.G043719, HL.SW.v1.0.G043743, HL.SW.v1.0.G043765, HL.SW.v1.0.G043779, HL.SW.v1.0.G043785, HL.SW.v1.0.G043806, HL.SW.v1.0.G043831, HL.SW.v1.0.G043872,
HL.SW.v1.0.G043882, HL.SW.v1.0.G043892, HL.SW.v1.0.G043922, HL.SW.v1.0.G043951, HL.SW.v1.0.G044037, HL.SW.v1.0.G044038, HL.SW.v1.0.G044046, HL.SW.v1.0.G044071, HL.SW.v1.0.G044115, HL.SW.v1.0.G044123, HL.SW.v1.0.G044131, HL.SW.v1.0.G044149, HL.SW.v1.0.G044229, HL.SW.v1.0.G044334, HL.SW.v1.0.G044349, HL.SW.v1.0.G044358, HL.SW.v1.0.G044415, HL.SW.v1.0.G044468, HL.SW.v1.0.G044539, HL.SW.v1.0.G044548, HL.SW.v1.0.G044618, HL.SW.v1.0.G044645, HL.SW.v1.0.G044667, HL.SW.v1.0.G044671, HL.SW.v1.0.G044676,
HL.SW.v1.0.G044693, HL.SW.v1.0.G044714, HL.SW.v1.0.G044739, HL.SW.v1.0.G044799, HL.SW.v1.0.G044850, HL.SW.v1.0.G044890, HL.SW.v1.0.G044939, HL.SW.v1.0.G044983, HL.SW.v1.0.G044995, HL.SW.v1.0.G044997, HL.SW.v1.0.G045016, HL.SW.v1.0.G045054, HL.SW.v1.0.G045059, HL.SW.v1.0.G045096, HL.SW.v1.0.G045166, HL.SW.v1.0.G045185, HL.SW.v1.0.G045248, HL.SW.v1.0.G045255, HL.SW.v1.0.G045268, HL.SW.v1.0.G045288, HL.SW.v1.0.G045324, HL.SW.v1.0.G045342, HL.SW.v1.0.G045371, HL.SW.v1.0.G045402, HL.SW.v1.0.G045403,
HL.SW.v1.0.G045429, HL.SW.v1.0.G045460, HL.SW.v1.0.G045468, HL.SW.v1.0.G045557, HL.SW.v1.0.G045559, HL.SW.v1.0.G045570, HL.SW.v1.0.G045641, HL.SW.v1.0.G045656, HL.SW.v1.0.G045666, HL.SW.v1.0.G045706, HL.SW.v1.0.G045737, HL.SW.v1.0.G045781, HL.SW.v1.0.G045792, HL.SW.v1.0.G045821, HL.SW.v1.0.G045856, HL.SW.v1.0.G045878, HL.SW.v1.0.G045880, HL.SW.v1.0.G045883, HL.SW.v1.0.G045916, HL.SW.v1.0.G045996, HL.SW.v1.0.G046018, HL.SW.v1.0.G046019, HL.SW.v1.0.G046072, HL.SW.v1.0.G046074, HL.SW.v1.0.G046176,
HL.SW.v1.0.G046196, HL.SW.v1.0.G046255, HL.SW.v1.0.G046275, HL.SW.v1.0.G046305, HL.SW.v1.0.G046393, HL.SW.v1.0.G046422, HL.SW.v1.0.G046430, HL.SW.v1.0.G046432, HL.SW.v1.0.G046433, HL.SW.v1.0.G046490, HL.SW.v1.0.G046491, HL.SW.v1.0.G046495, HL.SW.v1.0.G046496, HL.SW.v1.0.G046507, HL.SW.v1.0.G046537, HL.SW.v1.0.G046587, HL.SW.v1.0.G046591, HL.SW.v1.0.G046613, HL.SW.v1.0.G046644
